Organism: Paraburkholderia fynbosensis. Proteins placed by automatic annotation (unreviewed entries).

Sub-pathway: AMP from ADP
Step 1 of 1: adenylate kinase (EC 2.7.4.3). Genes: adk (LMG27177_00879, A0A6J5FI45)
  AMP + ATP = 2 ADP [RHEA:12973]

Sub-pathway: AMP from adenine
Step 1 of 1: adenine phosphoribosyltransferase (EC 2.4.2.7). Genes: apt (LMG27177_05095, A0A6J5GMN1)
  AMP + diphosphate = 5-phospho-alpha-D-ribose 1-diphosphate + adenine [RHEA:16609]

Pathway: AMP biosynthesis via salvage pathway (purine metabolism) in Paraburkholderia fynbosensis.
